vitamin E biosynthesis (tocopherols)

Organism: Glycine max
Source: SoyCyc table of 20230103 (computationally predicted pathway/genome database)

Identifier: PWY-1422
Synonyms: tocopherol biosynthesis
Pathway class: Vitamin Biosynthesis; Quinol and Quinone Biosynthesis
Evidence in the reference record: computational

Summary (from the reference record of this pathway):
Vitamin E refers to a collection of tocopherols including alpha-, beta-, gamma-, and delta-tocopherols which differ only in the number and position of methyl groups on the chromanol ring. Tocopherols are essential dietary components for humans and animals and act primarily as antioxidants. As for plants, they are proposed to be involved in the protection of chloroplast lipids and chlorophylls against oxidative damages. Alpha-tocopherol has been shown with the highest vitamin E activity. Tocopherols are synthesized only by photosynthetic organisms. Genes of all the pathway enzymes have been cloned from Arabidopsis.

Reaction steps:
1. 3-(4-hydroxyphenyl)pyruvate + dioxygen => CO2 + homogentisate (EC 1.13.11.27; 4-HYDROXYPHENYLPYRUVATE-DIOXYGENASE-RXN)
   enzyme: 4-hydroxyphenylpyruvate dioxygenase, encoded by Glyma.02G284600, Glyma.14G030400
2. H+ + homogentisate + phytyl diphosphate => 2-methyl-6-phytyl-1,4-benzoquinol + CO2 + diphosphate (EC 2.5.1.115; RXN-2541)
   enzyme: homogentisate phytyltransferase, encoded by Glyma.17G061900, Glyma.02G168000, Glyma.09G103500, Glyma.13G097800
3. S-adenosyl-L-methionine + 2-methyl-6-phytyl-1,4-benzoquinol => H+ + 2,3-dimethyl-6-phytyl-1,4-benzoquinol + S-adenosyl-L-homocysteine (EC 2.1.1.295; RXN-2542)
   enzyme: 2-methyl-6-phytyl-1,4-benzoquinone methyltransferase, encoded by Glyma.20G211500, Glyma.02G002000, Glyma.02G143700, Glyma.12G103300, Glyma.10G030600, Glyma.10G178600
4. 2,3-dimethyl-6-phytyl-1,4-benzoquinol => γ-tocopherol (EC 5.5.1.24; RXN-2543)
   enzyme: γ-tocopherol cyclase, encoded by Glyma.04G082300, Glyma.04G082500, Glyma.06G084100
5. S-adenosyl-L-methionine + γ-tocopherol => H+ + S-adenosyl-L-homocysteine + α-tocopherol (EC 2.1.1.95; TOCOPHEROL-O-METHYLTRANSFERASE-RXN)
   enzyme: γ-tocopherol methyltransferase, encoded by Glyma.04G243900, Glyma.12G014200, Glyma.12G014300, Glyma.09G222800, Glyma.06G119400, Glyma.06G283500
6. 2-methyl-6-phytyl-1,4-benzoquinol => δ-tocopherol (EC 5.5.1.24; RXN-2561)
   enzyme: δ-tocopherol cyclase, encoded by Glyma.04G082300, Glyma.04G082500, Glyma.06G084100
   follows step 2
7. S-adenosyl-L-methionine + δ-tocopherol => H+ + β-tocopherol + S-adenosyl-L-homocysteine (EC 2.1.1.95; RXN-2562)
   enzyme: δ-tocopherol methyltransferase, encoded by Glyma.04G243900, Glyma.12G014200, Glyma.12G014300, Glyma.09G222800, Glyma.06G119400, Glyma.06G283500

Genes (21): Glyma.02G284600, Glyma.14G030400, Glyma.17G061900, Glyma.02G168000, Glyma.09G103500, Glyma.13G097800, Glyma.20G211500, Glyma.02G002000, Glyma.02G143700, Glyma.12G103300, Glyma.10G030600, Glyma.10G178600, Glyma.04G082300, Glyma.04G082500, Glyma.06G084100, Glyma.04G243900, Glyma.12G014200, Glyma.12G014300, Glyma.09G222800, Glyma.06G119400, Glyma.06G283500
